Organism: Phlebiopsis gigantea 11061_1 CR5-6. Proteins placed by automatic annotation (unreviewed entries).

Member: gluconokinase (EC 2.7.1.12). Genes: PHLGIDRAFT_106884 (A0A0C3S710)
  D-gluconate + ATP = 6-phospho-D-gluconate + ADP + H(+) [RHEA:19433]

Pathway: D-gluconate degradation (carbohydrate acid metabolism) in Phlebiopsis gigantea 11061_1 CR5-6.
